L-kynurenine degradation in Streptomyces alkaliterrae

Class: Amino-acid degradation. Proteins placed by automatic annotation (unreviewed entries).

Sub-pathway: L-alanine and anthranilate from L-kynurenine
Step 1 of 1: kynureninase (EC 3.7.1.3). Genes: kynU (FNX44_020875, A0A5P0YVG6)
  3-hydroxy-L-kynurenine + H2O = 3-hydroxyanthranilate + L-alanine + H(+) [RHEA:25143]
  L-kynurenine + H2O = anthranilate + L-alanine + H(+) [RHEA:16813]
